Lipopolysaccharide biosynthesis - Niveibacterium microcysteis
KEGG pathway niv00540
Organism: Niveibacterium microcysteis (Prokaryotes > Bacteria > Betaproteobacteria > Niveibacterium)
Derived from the reference map by orthology, which does not show that the pathway is active here.
Class: Metabolism > Glycan biosynthesis and metabolism

Lipopolysaccharide (LPS) is the major component of the outer membrane of Gram-negative bacteria consisting of three domains: a hydrophobic anchor called lipid A, a non-repeating core oligosaccharide (OS) and a repetitive glycan polymer called O-antigen or O-polysaccharide (O-PS). The enzymes for the biosynthesis of lipid A are well conserved among Gram-negative bacterial species. The core OS connecting lipid A with O-antigen is divided into inner and outer parts. Five core types, K-12 and R1-R4, are identified in Escherichia coli, with the common inner part composed of Kdo (ketodeoxyoctulosonic acid) and Hep (heptose) residues and the outer part made of various sugar residues. O-antigen is the most variable part used for serotyping of pathogenic Escherichia coli, where about 170 types are known. All three domains are involved in toxicity, pathogenicity, antimicrobial resistance and other activities.

KDO2-lipid A biosynthesis, Raetz pathway, LpxL-LpxM type (module M00060, partly present):
1) UDP-N-acetyl-alpha-D-glucosamine => UDP-3-O-(3-hydroxytetradecanoyl)-N-acetylglucosamine. (3R)-3-Hydroxytetradecanoyl-[acyl-carrier protein] + UDP-N-acetyl-alpha-D-glucosamine <=> Acyl-carrier protein + UDP-3-O-(3-hydroxytetradecanoyl)-N-acetylglucosamine (R04567, EC 2.3.1.129). Catalysed by UDP-N-acetylglucosamine acyltransferase: lpxA (JY500_11365).
2) UDP-3-O-(3-hydroxytetradecanoyl)-N-acetylglucosamine => UDP-3-O-(3-hydroxytetradecanoyl)-D-glucosamine. UDP-3-O-(3-hydroxytetradecanoyl)-N-acetylglucosamine + H2O <=> UDP-3-O-(3-hydroxytetradecanoyl)-D-glucosamine + Acetate (R04587, EC 3.5.1.108). Catalysed by UDP-3-O-[3-hydroxymyristoyl] N-acetylglucosamine deacetylase: JY500_16685.
3) UDP-3-O-(3-hydroxytetradecanoyl)-D-glucosamine => UDP-2,3-bis(3-hydroxytetradecanoyl)glucosamine. UDP-3-O-(3-hydroxytetradecanoyl)-D-glucosamine + (3R)-3-Hydroxytetradecanoyl-[acyl-carrier protein] <=> UDP-2,3-bis(3-hydroxytetradecanoyl)glucosamine + Acyl-carrier protein (R04550, EC 2.3.1.191). Catalysed by UDP-3-O-[3-hydroxymyristoyl] glucosamine N-acyltransferase: lpxD (JY500_11375).
4) UDP-2,3-bis(3-hydroxytetradecanoyl)glucosamine => Lipid X. UDP-2,3-bis(3-hydroxytetradecanoyl)glucosamine + H2O <=> UMP + Lipid X (R04549, EC 3.6.1.54). Catalysed by UDP-2,3-diacylglucosamine hydrolase: JY500_12910.
5) UDP-2,3-bis(3-hydroxytetradecanoyl)glucosamine + Lipid X => Lipid A disaccharide. UDP-2,3-bis(3-hydroxytetradecanoyl)glucosamine + Lipid X <=> UDP + Lipid A disaccharide (R04606, EC 2.4.1.182). Catalysed by lipid-A-disaccharide synthase: lpxB (JY500_11360).
6) Lipid A disaccharide => 2,3,2'3'-Tetrakis(3-hydroxytetradecanoyl)-D-glucosaminyl-1,6-beta-D-glucosamine 1,4'-bisphosphate. ATP + Lipid A disaccharide <=> ADP + 2,3,2'3'-Tetrakis(3-hydroxytetradecanoyl)-D-glucosaminyl-1,6-beta-D-glucosamine 1,4'-bisphosphate (R04657, EC 2.7.1.130). Catalysed by tetraacyldisaccharide 4'-kinase: JY500_07420.
7) 2,3,2'3'-Tetrakis(3-hydroxytetradecanoyl)-D-glucosaminyl-1,6-beta-D-glucosamine 1,4'-bisphosphate => 3-Deoxy-D-manno-octulosonyl-lipid IV(A). 2,3,2'3'-Tetrakis(3-hydroxytetradecanoyl)-D-glucosaminyl-1,6-beta-D-glucosamine 1,4'-bisphosphate + CMP-3-deoxy-D-manno-octulosonate <=> 3-Deoxy-D-manno-octulosonyl-lipid IV(A) + CMP (R04658, EC 2.4.99.12). Catalysed by 3-deoxy-D-manno-octulosonic-acid transferase: JY500_05800, waaA (JY500_17285).
8) 3-Deoxy-D-manno-octulosonyl-lipid IV(A) => KDO2-lipid IVA. 3-Deoxy-D-manno-octulosonyl-lipid IV(A) + CMP-3-deoxy-D-manno-octulosonate <=> KDO2-lipid IVA + CMP (R05074, EC 2.4.99.13). Catalysed by 3-deoxy-D-manno-octulosonic-acid transferase: JY500_05800, waaA.
9) KDO2-lipid IVA => Lauroyl-KDO2-lipid IV(A). Dodecanoyl-[acyl-carrier protein] + KDO2-lipid IVA <=> Lauroyl-KDO2-lipid IV(A) + Acyl-carrier protein (R05146, EC 2.3.1.241). Catalysed by Kdo2-lipid IVA lauroyltransferase/acyltransferase: JY500_19935, JY500_19940.
10) Lauroyl-KDO2-lipid IV(A) => KDO2-lipid A. Reaction R05075. No gene is listed for this step.

Further reactions:
Lipid IIA => Lipid IIB. Palmitoylphosphatidylcholine + Lipid IIA <=> 2-Acyl-sn-glycero-3-phosphocholine + Lipid IIB (R12206, EC 2.3.1.251). Catalysed by lipid IVA palmitoyltransferase: JY500_17465.
2,3,2'3'-Tetrakis(3-hydroxytetradecanoyl)-D-glucosaminyl-1,6-beta-D-glucosamine 1,4'-bisphosphate => Lipid IVB. Palmitoylphosphatidylcholine + 2,3,2'3'-Tetrakis(3-hydroxytetradecanoyl)-D-glucosaminyl-1,6-beta-D-glucosamine 1,4'-bisphosphate <=> 2-Acyl-sn-glycero-3-phosphocholine + Lipid IVB (R12187, EC 2.3.1.251). Catalysed by lipid IVA palmitoyltransferase: JY500_17465.
Deacyl-lipid IVA => Deacyl-lipid IVB. Palmitoylphosphatidylcholine + Deacyl-lipid IVA <=> 2-Acyl-sn-glycero-3-phosphocholine + Deacyl-lipid IVB (R12200, EC 2.3.1.251). Catalysed by lipid IVA palmitoyltransferase: JY500_17465.
KDO2-lipid A => C16-KDO2-lipid A. Palmitoylphosphatidylcholine + KDO2-lipid A <=> 2-Acyl-sn-glycero-3-phosphocholine + C16-KDO2-lipid A (R12211, EC 2.3.1.251). Catalysed by lipid IVA palmitoyltransferase: JY500_17465.
Octadecanoyl-[acyl-carrier protein] + H. pylori KDO2-lipid IVA <=> Stearoyl-KDO2-lipid IVA + Acyl-carrier protein (R12193, EC 2.3.1.-). Catalysed by Kdo2-lipid IVA lauroyltransferase/acyltransferase: JY500_19935, JY500_19940.
3-Deoxy-D-manno-octulosonyl-lipid IV(A) + CMP-3-deoxy-D-manno-octulosonate <=> Di[3-deoxy-D-manno-octulosonyl]-lipid IV(A) + CMP (R06285, EC 2.4.99.13). Catalysed by 3-deoxy-D-manno-octulosonic-acid transferase: JY500_05800, waaA.

Other genes on the map:
waaC (JY500_17290): lipopolysaccharide heptosyltransferase I [K02841; EC 2.4.99.23]
waaF (JY500_14530): lipopolysaccharide heptosyltransferase II [K02843; EC 2.4.99.24]
rfaQ (JY500_03100): putative lipopolysaccharide heptosyltransferase III [K02849; EC 2.4.99.25]
JY500_03095: glycosyltransferase family 4 protein [K02844; EC 2.4.1.-]
